# Vesicle trafficking > post-Golgi trafficking > clathrin coated vesicle (CCV) machinery > TPLATE cargo co-adaptor complex > component TWD40

Organism: Eucalyptus grandis
Source: MapMan bin assignment (PLAZA 5.0)

Genes assigned to this bin (3):
- LOC104426595 (uncharacterized LOC104426595)
- LOC104449562 (uncharacterized LOC104449562)
- LOC104448845 (uncharacterized LOC104448845)

Identifier: 22.3.1.7.4
Parent bin: Vesicle trafficking > post-Golgi trafficking > clathrin coated vesicle (CCV) machinery > TPLATE cargo co-adaptor complex
